Organism: Nocardioides turkmenicus. Proteins placed by automatic annotation (unreviewed entries).

Sub-pathway: alpha-ribazole from 5,6-dimethylbenzimidazole
Step 1 of 2: nicotinate-nucleotide--dimethylbenzimidazole phosphoribosyltransferase (EC 2.4.2.21). Genes: cobT (G5C66_04155, A0A6M1R2I6)
  5,6-dimethylbenzimidazole + nicotinate beta-D-ribonucleotide = alpha-ribazole 5'-phosphate + nicotinate + H(+) [RHEA:11196]

Pathway: alpha-ribazole biosynthesis (nucleoside biosynthesis) in Nocardioides turkmenicus.
